Protein lipoylation via exogenous pathway in Sagittarius serpentarius

Class: Protein modification. Proteins placed by automatic annotation (unreviewed entries).

Sub-pathway: protein N(6)-(lipoyl)lysine from lipoate
Step 2 of 2: lipoyl amidotransferase (EC 2.3.1.200). Genes: Lipt1 (SAGSER_R11836, A0A7L2HQF5)
  N(6)-[(R)-lipoyl]-L-lysyl-[glycine-cleavage complex H protein] + L-lysyl-[lipoyl-carrier protein] = L-lysyl-[glycine-cleavage complex H protein] + N(6)-[(R)-lipoyl]-L-lysyl-[lipoyl-carrier protein] [RHEA:16413]
  (R)-lipoyl-5'-AMP + L-lysyl-[lipoyl-carrier protein] = N(6)-[(R)-lipoyl]-L-lysyl-[lipoyl-carrier protein] + AMP + 2 H(+) [RHEA:20473]
